One subsystem of Haecon_GEMv0.1 (haecon-GEM), a genome-scale metabolic model of Haemonchus contortus: 22 reactions and 9 genes.

reaction | equation | compartment | EC | gene rule | PMID
MAR01174 | 3-oxo-10(R)-hydroxy-octadeca-(6E,8E,12Z)-trienoate + CoA => 8(R)-hydroxy-hexadeca-(4E,6E,10Z)-trienoate + acetyl-CoA | mitochondria | 2.3.1.16, 1.1.1.211 | V3C99_000507 and V3C99_002456 and V3C99_005832 | 11356170
MAR01175 | 8(R)-hydroxy-hexadeca-(4E,6E,10Z)-trienoate + O2 => 8(R)-hydroxy-hexadeca-(2E,4E,6E,10Z)-tetraenoate + H2O2 | mitochondria | 1.3.3.6 | V3C99_007326 or V3C99_009513 | 11356170
MAR01176 | 8(R)-hydroxy-hexadeca-(2E,4E,6E,10Z)-tetraenoate + H+ + NADPH => 8(R)-hydroxy-hexadeca-(2E,6E,10Z)-trienoate + NADP+ | mitochondria | 1.3.1.34 | V3C99_011015 | 11356170
MAR01177 | 8(R)-hydroxy-hexadeca-(2E,6E,10Z)-trienoate + H2O => 3(S),8(R)-dihydroxy-(6E,10Z)-hexadecadienoate | mitochondria | 4.2.1.17 | V3C99_005832 | 11356170
MAR01178 | 3(S),8(R)-dihydroxy-(6E,10Z)-hexadecadienoate + NAD+ => 3-oxo-8(R)-hydroxy-hexadeca-(6E,10Z)-dienoate + H+ + NADH | mitochondria | 1.1.1.35, 1.1.1.211 | (V3C99_014647 or V3C99_018939) and V3C99_005832 and V3C99_009075 | 11356170
MAR01179 | 3-oxo-8(R)-hydroxy-hexadeca-(6E,10Z)-dienoate + CoA => 6(R)-hydroxy-tetradeca-(4E,8Z)-dienoate + acetyl-CoA | mitochondria | 2.3.1.16, 1.1.1.211 | V3C99_000507 and V3C99_002456 and V3C99_005832 | 11356170
MAR01180 | 6(R)-hydroxy-tetradeca-(4E,8Z)-dienoate + O2 => 6(R)-hydroxy-tetradeca-(2E,4E,8Z)-trienoate + H2O2 | mitochondria | 1.3.3.6 | V3C99_007326 or V3C99_009513 | 11356170
MAR01181 | 6(R)-hydroxy-tetradeca-(2E,4E,8Z)-trienoate + H+ + NADPH <=> 6(R)-hydroxy-tetradeca-(2E,8Z)-dienoate + NADP+ | mitochondria | 1.3.1.34 | V3C99_011015 | 11356170
MAR01182 | 6(R)-hydroxy-tetradeca-(2E,8Z)-dienoate + H2O => 3(S),6(R)-dihydroxy-tetradec-(8Z)-enoate | mitochondria | 4.2.1.17 | V3C99_005832 | 11356170
MAR01183 | 3(S),6(R)-dihydroxy-tetradec-(8Z)-enoate + NAD+ => 3-oxo-6(R)-hydroxy-tetradec-8-cis-enoate + H+ + NADH | mitochondria | 1.1.1.35, 1.1.1.211 | (V3C99_014647 or V3C99_018939) and V3C99_005832 and V3C99_009075 | 11356170
MAR01184 | 3-oxo-6(R)-hydroxy-tetradec-8-cis-enoate + CoA => 4(R)-hydroxy-dodec-(6Z)-enoate + acetyl-CoA | mitochondria | 2.3.1.16, 1.1.1.211 | V3C99_000507 and V3C99_002456 and V3C99_005832 | 11356170
MAR01221 | 3-oxo-8(S)-hydroxy-hexadeca-(6E,10Z)-dienoate + CoA <=> 6(S)-hydroxy-tetradeca-(4E,8Z)-dienoate + acetyl-CoA | mitochondria | 2.3.1.16, 1.1.1.211 | V3C99_000507 and V3C99_002456 and V3C99_005832 | 11356170
MAR01223 | 6(S)-hydroxy-tetradeca-(4E,8Z)-dienoate + O2 => 6(S)-hydroxy-tetradeca-(2E,4E,8Z)-trienoate + H2O2 | mitochondria | 1.3.3.6 | V3C99_007326 or V3C99_009513 | 11356170
MAR01222 | 6(S)-hydroxy-tetradeca-(2E,4E,8Z)-trienoate + H+ + NADPH <=> 6(S)-hydroxy-tetradeca-(2E,8Z)-dienoate + NADP+ | mitochondria | 1.3.1.34 | V3C99_011015 | 11356170
MAR01224 | 6(S)-hydroxy-tetradeca-(2E,8Z)-dienoate + H2O => 3(S),6(S)-dihydroxy-tetradec-(8Z)-enoate | mitochondria | 4.2.1.17 | V3C99_005832 | 11356170
MAR01225 | 3(S),6(S)-dihydroxy-tetradec-(8Z)-enoate + NAD+ => 3-oxo-6(S)-hydroxy-tetradec-(8Z)-enoate + H+ + NADH | mitochondria | 1.1.1.35, 1.1.1.211 | (V3C99_014647 or V3C99_018939) and V3C99_005832 and V3C99_009075 | 11356170
MAR01226 | 3-oxo-6(S)-hydroxy-tetradec-(8Z)-enoate + CoA => 4(S)-hydroxy-dodec-(6Z)-enoate + acetyl-CoA | mitochondria | 2.3.1.16, 1.1.1.211 | V3C99_000507 and V3C99_002456 and V3C99_005832 | 11356170
MAR01216 | 3-oxo-10(S)-hydroxy-octadeca-(6E,8E,12Z)-trienoate + CoA => 8(S)-hydroxy-hexadeca-(4E,6E,10Z)-trienoate + acetyl-CoA | mitochondria | 2.3.1.16, 1.1.1.211 | V3C99_000507 and V3C99_002456 and V3C99_005832 | 11356170
MAR01217 | 8(S)-hydroxy-hexadeca-(4E,6E,10Z)-trienoate + O2 => 8(S)-hydroxy-hexadeca-(2E,4E,6E,10Z)-tetraenoate + H2O2 | mitochondria | 1.3.3.6 | V3C99_007326 or V3C99_009513 | 11356170
MAR01218 | 8(S)-hydroxy-hexadeca-(2E,4E,6E,10Z)-tetraenoate + H+ + NADPH => 8(S)-hydroxy-hexadeca-(2E,6E,10Z)-trienoate + NADP+ | mitochondria | 1.3.1.34 | V3C99_011015 | 11356170
MAR01219 | 3(S),8(S)-dihydroxy-(6E,10Z)-hexadecadienoate <=> 8(S)-hydroxy-hexadeca-(2E,6E,10Z)-trienoate + H2O | mitochondria | 4.2.1.17 | V3C99_005832 | 11356170
MAR01220 | 3(S),8(S)-dihydroxy-(6E,10Z)-hexadecadienoate + NAD+ <=> 3-oxo-8(S)-hydroxy-hexadeca-(6E,10Z)-dienoate + H+ + NADH | mitochondria | 1.1.1.35, 1.1.1.211 | (V3C99_014647 or V3C99_018939) and V3C99_005832 and V3C99_009075 | 11356170

Subsystem: Beta oxidation of poly-unsaturated fatty acids (mitochondrial)